# Chromatin organisation > histone chaperone activities > HIRA histone chaperone complex

Organism: Acer truncatum
Source: MapMan bin assignment (PLAZA 5.0)

Chromatin organisation > histone chaperone activities > HIRA histone chaperone complex > component HIRA (1):
Atru.chr3.3302

Chromatin organisation > histone chaperone activities > HIRA histone chaperone complex > component UBN (1):
- Atru.chr13.1565

Chromatin organisation > histone chaperone activities > HIRA histone chaperone complex > component CABIN1 (1):
Atru.chr7.2044

Identifier: 12.2.3
Parent bin: Chromatin organisation > histone chaperone activities
Child terms with annotated genes: Chromatin organisation > histone chaperone activities > HIRA histone chaperone complex > component HIRA (1); Chromatin organisation > histone chaperone activities > HIRA histone chaperone complex > component UBN (1); Chromatin organisation > histone chaperone activities > HIRA histone chaperone complex > component CABIN1 (1)
